A KEGG organism pathway
Organism: Petrotoga mobilis (Prokaryotes > Bacteria > Thermotogota > Petrotoga)
Genes are placed on KEGG's reference pathway by orthology. The organism may not use every step.

## Reaction sequence 1
(1) D-Galactose <=> alpha-D-Galactose (R10619, EC 5.1.3.3). Catalysed by aldose 1-epimerase: Pmob_1182.
(2) alpha-D-Galactose => alpha-D-Galactose 1-phosphate. ATP + alpha-D-Galactose <=> ADP + alpha-D-Galactose 1-phosphate (R01092, EC 2.7.1.6). Catalysed by galactokinase: Pmob_0830.
(3) alpha-D-Galactose 1-phosphate + UDP-glucose <=> UDP-alpha-D-galactose + D-Glucose 1-phosphate. UDP-glucose + alpha-D-Galactose 1-phosphate <=> D-Glucose 1-phosphate + UDP-alpha-D-galactose (R00955, EC 2.7.7.12). Catalysed by UDPglucose--hexose-1-phosphate uridylyltransferase: Pmob_0831, Pmob_1106.
(4) UDP-alpha-D-galactose <=> UDP-glucose. UDP-glucose <=> UDP-alpha-D-galactose (R00291, EC 5.1.3.2). Catalysed by UDP-glucose 4-epimerase: Pmob_1064, Pmob_1322.

## Further reactions
  D-Tagatose 6-phosphate <=> D-Tagatose 1,6-bisphosphate. D-Tagatose 6-phosphate + ATP <=> D-Tagatose 1,6-bisphosphate + ADP (R03236, EC 2.7.1.11). Catalysed by 6-phosphofructokinase 1: Pmob_1916; 6-phosphofructokinase 2: Pmob_1788; ATP-dependent phosphofructokinase / diphosphate-dependent phosphofructokinase: Pmob_1767, Pmob_0993.
  D-Tagatose 6-phosphate <=> D-Tagatose 1,6-bisphosphate. CTP + D-Tagatose 6-phosphate <=> CDP + D-Tagatose 1,6-bisphosphate (R03237, EC 2.7.1.11). Catalysed by 6-phosphofructokinase 1: Pmob_1916; 6-phosphofructokinase 2: Pmob_1788.
  D-Tagatose 6-phosphate <=> D-Tagatose 1,6-bisphosphate. UTP + D-Tagatose 6-phosphate <=> UDP + D-Tagatose 1,6-bisphosphate (R03238, EC 2.7.1.11). Catalysed by 6-phosphofructokinase 1: Pmob_1916; 6-phosphofructokinase 2: Pmob_1788.
  D-Tagatose 6-phosphate <=> D-Tagatose 1,6-bisphosphate. ITP + D-Tagatose 6-phosphate <=> IDP + D-Tagatose 1,6-bisphosphate (R03239, EC 2.7.1.11). Catalysed by 6-phosphofructokinase 1: Pmob_1916; 6-phosphofructokinase 2: Pmob_1788.
  alpha-D-Glucose <=> alpha-D-Glucose 6-phosphate. ATP + alpha-D-Glucose <=> ADP + alpha-D-Glucose 6-phosphate (R01786, EC 2.7.1.2). Catalysed by glucokinase: Pmob_0466, Pmob_1217.
  Galactan => D-Galactose. Galactan + H2O <=> D-Galactose + Galactan (R01105, EC 3.2.1.23). Catalysed by beta-galactosidase: Pmob_0829.
  alpha-D-Galactosyl-(1->3)-1D-myo-inositol <=> D-Galactose + myo-Inositol. alpha-D-Galactosyl-(1->3)-1D-myo-inositol + H2O <=> myo-Inositol + D-Galactose (R01194, EC 3.2.1.22). Catalysed by alpha-galactosidase: Pmob_0825.
  Raffinose => Sucrose. Raffinose + H2O <=> D-Galactose + Sucrose (R01103, EC 3.2.1.22). Catalysed by alpha-galactosidase: Pmob_0825.
  Sucrose => D-Glucose + D-Fructose. Sucrose + H2O <=> D-Fructose + D-Glucose (R00801, EC 3.2.1.20). Catalysed by alpha-glucosidase: Pmob_1108, Pmob_0369.
  Melibiose => D-Galactose + D-Glucose. Melibiose + H2O <=> D-Galactose + D-Glucose (R01101, EC 3.2.1.22). Catalysed by alpha-galactosidase: Pmob_0825.
  Stachyose => D-Galactose + Raffinose. Stachyose + H2O <=> Raffinose + D-Galactose (R03634, EC 3.2.1.22). Catalysed by alpha-galactosidase: Pmob_0825.
  D-Gal alpha 1->6D-Gal alpha 1->6D-Glucose => Melibiose + D-Galactose. D-Gal alpha 1->6D-Gal alpha 1->6D-Glucose + H2O <=> D-Galactose + Melibiose (R05549, EC 3.2.1.22). Catalysed by alpha-galactosidase: Pmob_0825.
  D-Glucose 1-phosphate <=> alpha-D-Glucose 6-phosphate (R00959, EC 5.4.2.2). Catalysed by phosphoglucomutase: Pmob_1761, Pmob_1857.
  3-beta-D-Galactosyl-sn-glycerol <=> Glycerol + D-Galactose. 3-beta-D-Galactosyl-sn-glycerol + H2O <=> D-Galactose + Glycerol (R01104, EC 3.2.1.22). Catalysed by alpha-galactosidase: Pmob_0825.
  Epimelibiose <=> D-Mannose + D-Galactose. Epimelibiose + H2O <=> D-Mannose + D-Galactose (R01329, EC 3.2.1.22). Catalysed by alpha-galactosidase: Pmob_0825.
  Melibiitol <=> D-Sorbitol + D-Galactose. Melibiitol + H2O <=> D-Sorbitol + D-Galactose (R02926, EC 3.2.1.22). Catalysed by alpha-galactosidase: Pmob_0825.

The pathway described above: Galactose metabolism - Petrotoga mobilis
KEGG pathway pmo00052
Class: Metabolism > Carbohydrate metabolism

## Modules complete in this genome
  Galactose degradation, Leloir pathway, galactose => alpha-D-glucose-1P (M00632)
  UDP-Gal biosynthesis, Gal => UDP-Gal (M00554)
